Glycerophospholipid metabolism in Oryzomonas rubra

Class: Membrane lipid metabolism. Proteins placed by automatic annotation (unreviewed entries).

Member: glycerol-3-phosphate dehydrogenase [NAD(P)(+)] (EC 1.1.1.94); glycerol-3-phosphate dehydrogenase (NAD(+)) (EC 1.1.1.8). Genes: gpsA (ET418_10700, A0A5A9XE64)
  sn-glycerol 3-phosphate + NAD(+) = dihydroxyacetone phosphate + NADH + H(+) [RHEA:11092]
  sn-glycerol 3-phosphate + NADP(+) = dihydroxyacetone phosphate + NADPH + H(+) [RHEA:11096]
